Pathway: Vibrio cholerae infection - Shewanella denitrificans
KEGG pathway sdn05110
Organism: Shewanella denitrificans (Prokaryotes > Bacteria > other Gammaproteobacteria > Shewanella)
Genes are placed on KEGG's reference pathway by orthology. The organism may not use every step.
Class: Human Diseases > Infectious disease: bacterial

Genes:
Sden_3015: vibriolysin. Metallo peptidase. MEROPS family M04 [K08604; EC 3.4.24.25]
Sden_1030: N-acetylglucosamine-binding protein A [K21712]
